Sulfur metabolism in Psychromonas arctica DSM 14288
Subsystem of EMBL GEMs Psychromonas arctica DSM 14288, a genome-scale metabolic model of Psychromonas arctica DSM 14288. It holds 3 reactions and 4 genes.
The model file names no subsystems; reactions are grouped by the subsystem or pathway that their identifiers have in BiGG, VMH, KEGG or MetaCyc, so a group may be only a fragment of its pathway.

- Aminoacetaldehyde + H2O + NAD+ -> Glycine + 2 H+ + NADH in the cytosol. Aminoacetaldehyde oxidation, encoded by WP_028869171.1 or WP_028870449.1.
- 2 Reduced glutathione + Thiosulfate <-> Oxidized glutathione + Hydrogen sulfide + Sulfite in the cytosol. Thiosulfate Reductase (EC 2.8.1.3), no gene assigned.
- 5 H+ + 3 NADPH + Sulfite -> 3 H2O + Hydrogen sulfide + 3 NADP+ in the cytosol. Sulfite reductase (NADPH2) (EC 1.8.1.2), encoded by WP_028869193.1 and WP_028869194.1.